A KEGG organism pathway
Organism: Alloscardovia omnicolens AN1009
Derived from the reference map by orthology, which does not show that the pathway is active here.
Only part of this genome's gene assignments is listed here.

Reactions:
  Primary alcohol <=> Aldehyde. Primary alcohol + NAD+ <=> Aldehyde + NADH + H+ (R00623, EC 1.1.1.1). Catalysed by acetaldehyde dehydrogenase / alcohol dehydrogenase: adhE (ABXS68_02695).

This pathway is Fatty acid degradation - Alloscardovia omnicolens AN1009.
KEGG pathway aom00071
Class: Metabolism > Lipid metabolism
